A pathway in Sus scrofa.

Steps of the pathway (the order is not curated; it follows the arrows of the diagram):
1. ITGB4 -> PTK2 + PTPN11 + SHC1 + Deubiquitination + Ubiquitination + Sumoylation + Transport + Dephosphorylation + Acetylation + Phosphorylation + Deacetylation + Desumoylation + Methylation + Inhibition + Protein-protein interaction + PM (this step inhibits Inhibition; this step -> Positive regulation of gene expression (transcription/translation); this step -> Positive regulation of gene expression (transcription/translation); Activation of alpha6 beta 4 integrin leads to the interaction of FAK with β4 integrin subunit in HUVECs cells.)
2. ITGB4 -> RAC1 + RHOA + IRS1 (dashed line)
3. PTK2 -> GRB2
4. GRB2 -> SOS1
5. SOS1 -> HRAS {GTP} (dashed line; Alpha 6 beta 4 ligation induces the activation of H-ras)
6. HRAS {GTP} -> MAPK1 (dashed line; Alpha 6 beta 4 ligation induces the activation of ERK1/2)
7. RAC1 -> Cofilin (dashed line)
8. Cofilin -> Regulation of (dashed line)
9. PTPN11 -> SRC {P} (dashed line)
10. SRC {P} -> PTK2 (Alpha 6 beta 4 integrin induces the association and recruitment of src to the FAK involved focal adhesion complex.; SRC phosphorylates PTK2 at the Tyr925 site in B16-F10 cells.)
11. SRC {P} -> GAB1 {P} (dashed line)
12. SRC {P} -> MAPK14 (dashed line)
13. SHC1 -> GRB2 (SHC1 interacts with GRB2 in primary human keratinocytes and A431 cells.)
14. RHOA -> Regulation of (dashed line)
15. PRKCD -> ITGB4 (with PRKCA)
16. IRS2 -> PIK3R1 (PIK3R1 interacts with IRS1 in MDA-MB-435 cells.; PIK3R1 interacts with IRS2 in MDA-MB-435 cells. IRS proteins contain several PI3K binding sites, and involved in the activation of PI3K.)
17. PIK3R2 -> AKT1 {P} (dashed line; PIK3R1 phosphorylates AKT1 upon stimulation of beta4 integrin receptor in A431 cells.)
18. AKT1 {P} -> MTOR (dashed line)
19. MTOR -> EIF4EBP1

Gene products (33): ITGB4, MAPK14, PTK2, MTOR, MAPK1, IRS2, ITGA6, PRKCD, MAPK3, GAB1, LAMA2, LAMB1, AKT1, EIF4EBP1, LAMA5, LAMC1, PTPN11, LAMC2, PIK3R2, LAMA3, SOS1, LAMB2, IRS1, GRB2, RHOA, RAC1, LAMA1, SHC1, LAMB3, PIK3R1, SRC, HRAS, PRKCA

Pathway name: Alpha 6 beta 4 signaling
Sus scrofa pathway, WikiPathways WP244
This pathway was inferred from Homo sapiens pathway WP244.gpml (WP244_r140866) with a 96.0% conversion rate.
Classified as: integrin mediated signaling pathway; signaling pathway

The integrin alpha6beta4 was discovered in the late 1980s by two different groups and was called either alphaEbeta4 or Ic-Ic binding protein (Ic-IcBP) (1,2). The alpha6beta4 integrin is a component of Hemidesmosomes (HDs) (3, 4,5). Increased expression of alphaEbeta4 and changes in its distribution is found to be correlated with increased aggressiveness of tumors and poor prognosis (6, 7). Although integrin alpha6beta4, can interact with different laminin isoforms, its preferred ligand in the epidermal BM is laminin-5 (8, 9). The beta4 integrin is a large protein and has a cytoplasmic domain of more than 1000 amino acids (10, 11). This domain contains a Na-Ca exchanger (CalX) motif followed by two pairs of type III fibronectin (FNIII) domains separated by a connecting segment (CS). It is found to associate with the intermediate filament system through plectin and BP230, which are components of hemidesmosomes (12,13,14). Interaction of intgrin beta4 with components of hemidesmosomes including plectin, BP230 and BP180 is found to be important in signaling events associated with cell growth, survival, and migration under physiological and pathological conditions.

Studies have shown that beta4 can regulate keratinocyte migration both positively and negatively (15,16,17,18). It is also found to regulate cell survival in keratinocytes in cell culture systems under stress in a PI3K/Akt pathway dependent manner (19,18). However, alpha6beta4 was not found to have any effect on keratinocyte survival in vivo (20, 18, 16). Apart from its effects on keratinocytes, evidence suggests that integrin alpha6beta4 is important in cancer cell invasion (21,22,23,24) and survival (25,26,27,28,16,29). The cancer cell invasion is regulated through a IRS/PI3K dependent process while the effect on carcinoma cell survival in a PI3K/Akt and dependent manner. Activation of the transcription factors NFkappaB and NF-IL6 in a p38Mapk dependent pathway and subsequent activation of IL6 gene expression was shown to be mechanism of alpha6beta4 induced survival of thymocytes and proliferation of thymic epithelial cells (27,30). Integrin alpha6beta4 is also known activate the Ras/Raf/MEK/ERK cascade which is found to be involved in the regulation of cell cycle (31,32,33,34).
NetPath (http://www.netpath.org) is a collaborative project between PandeyLab at Johns Hopkins University (http://pandeylab.igm.jhmi.edu) and the Institute of Bioinformatics (http://www.ibioinformatics.org).  If you use this pathway, please cite the NetPath website until the pathway is published.

Diagram labels: LEGEND; Label; Protein; mRNA; Enzyme complex; Protein - protein dissociation; Leads to through unknown mechanism; Negative regulation of gene expression; Auto catalysis; Demethylation; Palmitoylation; Proteolytic cleavage; Induced catalysis; Induced activation; Small molecule; Molecule; Translocation; Plasma membrane; Cytoplasm; Extracellular; Endosome; Endoplasmic reticulum; Golgi apparatus; Mitochondrion; Nucleus
Notes on components:
- ITGA6: ITGB4 interacts with ITGA6 in PA-JEB keratinocytes, 804G cells,MDA-MB-435 cells and HUVECs.
References:
- Kandasamy K et al. (2010) NetPath: a public resource of curated signal transduction pathways. Genome Biol. PMID 20067622